Hydrolases: glycosylases (EC 3.2) in the metabolic network rhea_YERPE of Yersinia pestis

- adenosylhomocysteine nucleosidase: S-adenosyl-L-homocysteine + H2O <=> S-(5-deoxy-D-ribos-5-yl)-L-homocysteine + adenine [generic compartment 1]. Genes: YPO3384. EC 3.2.2.9
- adenosylhomocysteine nucleosidase: S-methyl-5'-thioadenosine + H2O <=> adenine + 5-(methylsulfanyl)-D-ribose [generic compartment 1]. Genes: YPO3384. EC 3.2.2.9
- adenosylhomocysteine nucleosidase: 5'-deoxyadenosine + H2O <=> 5-deoxy-D-ribose + adenine [generic compartment 1]. Genes: YPO3384. EC 3.2.2.9
